Pyruvate metabolism in Thalassomonas actiniarum A5K 106
Subsystem of EMBL GEMs Thalassomonas actiniarum A5K 106, a genome-scale metabolic model of Thalassomonas actiniarum A5K 106. It holds 11 reactions and 15 genes.
The model file names no subsystems; reactions are grouped by the subsystem or pathway that their identifiers have in BiGG, VMH, KEGG or MetaCyc, so a group may be only a fragment of its pathway.

1. Acetate kinase, EC 2.7.2.15
   Acetate + ATP <-> Acetyl phosphate + ADP  (cytosol)
   Genes: WP_044831605.1

2. Phosphotransacetylase, EC 2.3.1.8
   Acetyl-CoA + Phosphate <-> Acetyl phosphate + CoA  (cytosol)
   Genes: WP_044831606.1

3. Acetyl-CoA synthetase, EC 6.2.1.1
   Acetate + ATP + CoA -> Acetyl-CoA + AMP + Diphosphate  (cytosol)
   Genes: WP_044835003.1 or WP_044835853.1 or WP_053042805.1

4. Aldose reductase (acetol)
   Acetol + H+ + NADPH -> (S)-Propane-1,2-diol + NADP+  (cytosol)

5. D-lactate dehydrogenase, EC 1.1.1.28
   D-Lactate + NAD+ <-> H+ + NADH + Pyruvate  (cytosol)
   Genes: WP_044834525.1

6. Pyruvate flavodoxin oxidoreductase, EC 1.2.7.-, 1.2.7.1
   CoA + H+ + Pyruvate + Flavodoxin (oxidized) - obsolete -> Acetyl-CoA + CO2 + Flavodoxin (reduced) - obsolete  (cytosol)
   Genes: (WP_044831524.1 and WP_044835160.1) or (WP_044834710.1 and WP_044835160.1)

7. Pyruvate synthase
   CoA + 2 Flavodoxin semi oxidized + Pyruvate -> Acetyl-CoA + CO2 + 2 Flavodoxin reduced + H+  (cytosol)

8. Sodium transport out via ABC system, EC 3.6.3.15, 3.6.3.7
   ATP [cytosol] + H2O [cytosol] + Sodium [cytosol] -> ADP [cytosol] + H+ [cytosol] + Phosphate [cytosol] + Sodium [extracellular space]
   Genes: WP_044833909.1 and WP_044833910.1

9. Oxaloacetate decarboxylase, EC 4.1.1.3
   H+ + Oxaloacetate -> CO2 + Pyruvate  (cytosol)
   Genes: WP_044831403.1

10. Alcohol dehydrogenase  reverse rxn  acetaldehyde   ethanol, EC 1.1.1.71
   Acetaldehyde + H+ + NADH -> Ethanol + NAD+  (cytosol)
   Genes: WP_044835427.1

11. Alcohol dehydrogenase (ethanol), EC 1.1.1.71
   Ethanol + NAD+ <-> Acetaldehyde + H+ + NADH  (cytosol)
   Genes: WP_044833028.1 or WP_044833823.1 or WP_044835427.1